Organism: Callithrix jacchus

Receptors in cell-cell communication lists:
ACVR1C: listed by ConnectomeDB2025; inferred from the human pair; PMID 35736809, 39283655
ACVR2A: listed by ConnectomeDB2025; inferred from the human pair; PMID 25180271
ACVR2B: listed by ConnectomeDB2025; inferred from the human pair; PMID 25180271

Ligand: INHBC